IMP biosynthesis via de novo pathway in Pseudothauera rhizosphaerae

Class: Purine metabolism. Proteins placed by automatic annotation (unreviewed entries).

Sub-pathway: IMP from 5-formamido-1-(5-phospho-D-ribosyl)imidazole-4-carboxamide
Step 1 of 1: IMP cyclohydrolase (EC 3.5.4.10); phosphoribosylaminoimidazolecarboxamide formyltransferase (EC 2.1.2.3). Genes: purH (E6O51_03680, A0A4S4AYK7)
  IMP + H2O = 5-formamido-1-(5-phospho-D-ribosyl)imidazole-4-carboxamide [RHEA:18445]
  (6R)-10-formyltetrahydrofolate + 5-amino-1-(5-phospho-beta-D-ribosyl)imidazole-4-carboxamide = 5-formamido-1-(5-phospho-D-ribosyl)imidazole-4-carboxamide + (6S)-5,6,7,8-tetrahydrofolate [RHEA:22192]

Sub-pathway: N(1)-(5-phospho-D-ribosyl)glycinamide from 5-phospho-alpha-D-ribose 1-diphosphate
Step 1 of 2: amidophosphoribosyltransferase (EC 2.4.2.14). Genes: purF (E6O51_05830, A0A4S4ARS0)
  5-phospho-beta-D-ribosylamine + L-glutamate + diphosphate = 5-phospho-alpha-D-ribose 1-diphosphate + L-glutamine + H2O [RHEA:14905]
Step 2 of 2: phosphoribosylamine--glycine ligase (EC 6.3.4.13). Genes: purD (E6O51_03685, A0A4S4AWK4)
  5-phospho-beta-D-ribosylamine + glycine + ATP = N(1)-(5-phospho-beta-D-ribosyl)glycinamide + ADP + phosphate + H(+) [RHEA:17453]

Sub-pathway: N(2)-formyl-N(1)-(5-phospho-D-ribosyl)glycinamide from N(1)-(5-phospho-D-ribosyl)glycinamide (10-formyl THF route)
Step 1 of 1: phosphoribosylglycinamide formyltransferase 1 (EC 2.1.2.2). Genes: purN (E6O51_03900, A0A4S4AX87)
  N(1)-(5-phospho-beta-D-ribosyl)glycinamide + (6R)-10-formyltetrahydrofolate = N(2)-formyl-N(1)-(5-phospho-beta-D-ribosyl)glycinamide + (6S)-5,6,7,8-tetrahydrofolate + H(+) [RHEA:15053]

Sub-pathway: N(2)-formyl-N(1)-(5-phospho-D-ribosyl)glycinamide from N(1)-(5-phospho-D-ribosyl)glycinamide (formate route)
Step 1 of 1: phosphoribosylglycinamide formyltransferase 2 (EC 6.3.1.21). Genes: purT (E6O51_04175, A0A4V3WBI4)
  N(1)-(5-phospho-beta-D-ribosyl)glycinamide + formate + ATP = N(2)-formyl-N(1)-(5-phospho-beta-D-ribosyl)glycinamide + ADP + phosphate + H(+) [RHEA:24829]

Sub-pathway: 5-amino-1-(5-phospho-D-ribosyl)imidazole from N(2)-formyl-N(1)-(5-phospho-D-ribosyl)glycinamide
Step 1 of 2: phosphoribosylformylglycinamidine synthase (EC 6.3.5.3). Genes: purL (E6O51_11375, A0A4S4AMT5)
  N(2)-formyl-N(1)-(5-phospho-beta-D-ribosyl)glycinamide + L-glutamine + ATP + H2O = 2-formamido-N(1)-(5-O-phospho-beta-D-ribosyl)acetamidine + L-glutamate + ADP + phosphate + H(+) [RHEA:17129]
Step 2 of 2: phosphoribosylformylglycinamidine cyclo-ligase (EC 6.3.3.1). Genes: purM (E6O51_03865, A0A4S4ATL5)
  2-formamido-N(1)-(5-O-phospho-beta-D-ribosyl)acetamidine + ATP = 5-amino-1-(5-phospho-beta-D-ribosyl)imidazole + ADP + phosphate + H(+) [RHEA:23032]

Sub-pathway: 5-amino-1-(5-phospho-D-ribosyl)imidazole-4-carboxylate from 5-amino-1-(5-phospho-D-ribosyl)imidazole (N5-CAIR route)
Step 1 of 2: 5-(carboxyamino)imidazole ribonucleotide synthase (EC 6.3.4.18). Genes: purK (E6O51_02940, A0A4S4AWL6)
  5-amino-1-(5-phospho-beta-D-ribosyl)imidazole + hydrogencarbonate + ATP = 5-carboxyamino-1-(5-phospho-D-ribosyl)imidazole + ADP + phosphate + 2 H(+) [RHEA:19317]
Step 2 of 2: 5-(carboxyamino)imidazole ribonucleotide mutase (EC 5.4.99.18). Genes: purE (E6O51_02945, A0A4S4AY78)
  5-carboxyamino-1-(5-phospho-D-ribosyl)imidazole + H(+) = 5-amino-1-(5-phospho-D-ribosyl)imidazole-4-carboxylate [RHEA:13193]

Sub-pathway: 5-amino-1-(5-phospho-D-ribosyl)imidazole-4-carboxamide from 5-amino-1-(5-phospho-D-ribosyl)imidazole-4-carboxylate
Step 1 of 2: phosphoribosylaminoimidazolesuccinocarboxamide synthase (EC 6.3.2.6). Genes: purC (E6O51_03585, A0A4S4AWL9)
  5-amino-1-(5-phospho-D-ribosyl)imidazole-4-carboxylate + L-aspartate + ATP = (2S)-2-[5-amino-1-(5-phospho-beta-D-ribosyl)imidazole-4-carboxamido]succinate + ADP + phosphate + 2 H(+) [RHEA:22628]
Step 2 of 2: adenylosuccinate lyase (EC 4.3.2.2). Genes: purB (E6O51_10115, A0A4S4ANL0)
  (2S)-2-[5-amino-1-(5-phospho-beta-D-ribosyl)imidazole-4-carboxamido]succinate = 5-amino-1-(5-phospho-beta-D-ribosyl)imidazole-4-carboxamide + fumarate [RHEA:23920]
  N(6)-(1,2-dicarboxyethyl)-AMP = fumarate + AMP [RHEA:16853]

Sub-pathway: formate from 10-formyl-5,6,7,8-tetrahydrofolate
Step 1 of 1: formyltetrahydrofolate deformylase (EC 3.5.1.10). Genes: purU (E6O51_07445, A0A4S4AQG2)
  (6R)-10-formyltetrahydrofolate + H2O = (6S)-5,6,7,8-tetrahydrofolate + formate + H(+) [RHEA:19833]
